Fatty acid biosynthesis in Jatropha curcas

Class: Lipid metabolism. Proteins placed by automatic annotation (unreviewed entries).

Member: beta-ketoacyl-[acyl-carrier-protein] synthase III (EC 2.3.1.180). Genes: Q000L1
  malonyl-[ACP] + acetyl-CoA + H(+) = 3-oxobutanoyl-[ACP] + CO2 + CoA [RHEA:12080]
Member: 3-oxoacyl-[acyl-carrier-protein] reductase (EC 1.1.1.100). Genes: JCGZ_17921 (A0A067JVF1), A0A0M4C341
  a (3R)-hydroxyacyl-[ACP] + NADP(+) = a 3-oxoacyl-[ACP] + NADPH + H(+) [RHEA:17397]
Member: very-long-chain 3-oxoacyl-CoA synthase (EC 2.3.1.199). Genes: JCGZ_26196 (A0A067JQT2), JCGZ_14198 (A0A067JX17), JCGZ_18324 (A0A067K2Y2), JCGZ_13272 (A0A067K8C1), JCGZ_07204 (A0A067KF61), JCGZ_07574 (A0A067KG58), JCGZ_02260 (A0A067KVW9), JCGZ_02261 (A0A067KZ98), JCGZ_04435 (A0A067L1Z1), JCGZ_05640 (A0A067LAD5), JCGZ_06616 (A0A067LMQ4), JCGZ_10099 (A0A067LP60), A0A0M3Q193
  a very-long-chain acyl-CoA + malonyl-CoA + H(+) = a very-long-chain 3-oxoacyl-CoA + CO2 + CoA [RHEA:32727]
Member: very-long-chain (3R)-3-hydroxyacyl-CoA dehydratase (EC 4.2.1.134). Genes: JCGZ_18697 (A0A067K0X8), JCGZ_05656 (A0A067LIW1)
  a very-long-chain (3R)-3-hydroxyacyl-CoA = a very-long-chain (2E)-enoyl-CoA + H2O [RHEA:45812]
Other members. Genes: C7E2U1, JCGZ_18042 (F2WMV5), JCGZ_19925 (A0A067JTG2), JCGZ_20790 (A0A067K1H2), A0A0M3Q194
